Organism: Actinidia chinensis
Source: MapMan bin assignment (PLAZA 5.0)

Genes assigned to this bin (2):
- Actinidia03335
- Actinidia25739

MapMan bin: Chromatin organisation > DNA methylation > ROS1-mediated DNA demethylation > ROS1-recruitment complex > transposon-derived factor HDP2
Identifier: 12.5.3.2.5
Parent bin: Chromatin organisation > DNA methylation > ROS1-mediated DNA demethylation > ROS1-recruitment complex
